A KEGG organism pathway
Organism: Psychrobacter cryohalolentis (Prokaryotes > Bacteria > other Gammaproteobacteria > Psychrobacter)
The steps and any description are KEGG's general ones. This genome's genes are matched to them by orthology.

Reactions
- Trinitrotoluene => 4-Hydroxylamino-2,6-dinitrotoluene. Trinitrotoluene + 2 NADPH + 2 H+ <=> 4-Hydroxylamino-2,6-dinitrotoluene + 2 NADP+ + H2O (R08014, EC 1.-.-.-). Catalysed by N-ethylmaleimide reductase: Pcryo_0201, Pcryo_1326.
- Trinitrotoluene => 4-Hydroxylamino-2,6-dinitrotoluene. Trinitrotoluene + 2 NADH + 2 H+ <=> 4-Hydroxylamino-2,6-dinitrotoluene + 2 NAD+ + H2O (R08017, EC 1.-.-.-). Catalysed by N-ethylmaleimide reductase: Pcryo_0201, Pcryo_1326.
- Trinitrotoluene => 2-Hydroxylamino-4,6-dinitrotoluene. Trinitrotoluene + 2 NADH + 2 H+ <=> 2-Hydroxylamino-4,6-dinitrotoluene + 2 NAD+ + H2O (R08042, EC 1.-.-.-). Catalysed by N-ethylmaleimide reductase: Pcryo_0201, Pcryo_1326.

Name of this pathway: Nitrotoluene degradation - Psychrobacter cryohalolentis
KEGG pathway pcr00633
Class: Metabolism > Xenobiotics biodegradation and metabolism
